4-aminobenzoate biosynthesis

Organism: Streptococcus pneumoniae Taiwan19F-14
Source: SPNE487213Cyc 17.0 (computationally predicted pathway/genome database)

Identifier: PWY-6543
Synonyms: pABA biosynthesis; plastidial PABA biosynthesis; PABA biosynthesis in plastids; p-aminobenzoate biosynthesis
Pathway class: Folate Biosynthesis
Part of: superpathway of tetrahydrofolate biosynthesis
Linked pathways: 4-aminobenzoate -> tetrahydrofolate biosynthesis; chorismate -> chorismate biosynthesis I
Evidence: computational

Steps:
1. chorismate + L-glutamine => 4-amino-4-deoxychorismate + L-glutamate (EC 2.6.1.85; PABASYN-RXN)
   enzyme: glutamine amidotransferase subunit PdxT, encoded by SPT_0808; located in cytoplasm
   enzyme: glutamine amidotransferase, encoded by SPT_2083; located in cytoplasm
2. 4-amino-4-deoxychorismate => H+ + 4-aminobenzoate + pyruvate (EC 4.1.3.38; ADCLY-RXN)
   enzyme: aminodeoxychorismate lyase, encoded by SPT_1456; located in unknown space

Genes (3): SPT_0808, SPT_2083, SPT_1456
